L-leucine biosynthesis in Xanthomonas oryzae pv. oryzae PXO99A

Class: Amino-acid biosynthesis. Proteins placed by automatic annotation (unreviewed entries).

Sub-pathway: L-leucine from 3-methyl-2-oxobutanoate
Step 3 of 4: 3-isopropylmalate dehydrogenase (EC 1.1.1.85). Genes: leuB (PXO_02610, A0A0K0GP65)
  (2R,3S)-3-isopropylmalate + NAD(+) = 4-methyl-2-oxopentanoate + CO2 + NADH [RHEA:32271]
Step 4 of 4: branched-chain-amino-acid transaminase (EC 2.6.1.42). Genes: ilvE (PXO_04566, A0A0K0GI24)
  L-isoleucine + 2-oxoglutarate = (S)-3-methyl-2-oxopentanoate + L-glutamate [RHEA:24801]
  L-valine + 2-oxoglutarate = 3-methyl-2-oxobutanoate + L-glutamate [RHEA:24813]
  L-leucine + 2-oxoglutarate = 4-methyl-2-oxopentanoate + L-glutamate [RHEA:18321]
